A KEGG organism pathway
Organism: Sphingobium xenophagum (Prokaryotes > Bacteria > Alphaproteobacteria > Sphingobium)
Derived from the reference map by orthology, which does not show that the pathway is active here.

## Genes
- CJD35_03875: single-stranded DNA-binding protein [K03111]
- CJD35_18970: single-stranded DNA-binding protein [K03111]
- CJD35_19975: single-stranded DNA-binding protein [K03111]
- CJD35_21085: single-stranded DNA-binding protein [K03111]
- CJD35_21950: single-stranded DNA-binding protein [K03111]
- CJD35_04100: DNA replication and repair protein RecF [K03629]
- CJD35_12170: DNA repair protein RecO [K03584]
- CJD35_09815: recombination protein RecR [K06187]
- recA (CJD35_02855): DNA recombination/repair protein RecA [K03553]
- CJD35_07470: DNA polymerase I [K02335; EC 2.7.7.7]
- CJD35_04905: Holliday junction branch migration protein RuvA [K03550]
- CJD35_04915: Holliday junction branch migration DNA helicase RuvB [K03551; EC 5.6.2.4]
- CJD35_02000: crossover junction endodeoxyribonuclease RuvC [K01159; EC 3.1.21.10]
- CJD35_14040: ATP-dependent DNA helicase RecG [K03655; EC 5.6.2.4]
- CJD35_12785: DNA polymerase III subunit alpha [K02337; EC 2.7.7.7]
- CJD35_04160: DNA polymerase III subunit beta [K02338; EC 2.7.7.7]
- dnaN (CJD35_11520): DNA polymerase III subunit beta [K02338; EC 2.7.7.7]
- CJD35_14540: DNA polymerase III subunit gamma/tau [K02343; EC 2.7.7.7]
- CJD35_05795: DNA polymerase III subunit delta [K02340; EC 2.7.7.7]
- CJD35_13175: DNA polymerase III subunit delta' [K02341; EC 2.7.7.7]
- CJD35_02635: hypothetical protein [K02342; EC 2.7.7.7]
- dnaQ (CJD35_05685): DNA polymerase III subunit epsilon [K02342; EC 2.7.7.7]
- CJD35_09500: DNA polymerase III subunit chi [K02339; EC 2.7.7.7]
- CJD35_09780: primosomal protein N' [K04066; EC 5.6.2.4]

This pathway is Homologous recombination - Sphingobium xenophagum.
KEGG pathway shyd03440
Class: Genetic Information Processing > Replication and repair
